# Cell wall organisation > callose > regulatory beta-1,3 glucanase (pdBG)

Organism: Gossypium hirsutum
Source: MapMan bin assignment (PLAZA 5.0)

Genes assigned to this bin (14):
- Gohir.A01G148900
- Gohir.A03G118400
- Gohir.A05G171100
- Gohir.A06G103200
- Gohir.A07G177300
- Gohir.A08G052500
- Gohir.A08G080000
- Gohir.D01G141416
- Gohir.D02G141900
- Gohir.D05G174100
- Gohir.D06G111100
- Gohir.D07G184600
- Gohir.D08G062100
- Gohir.D08G089700

Identifier: 21.7.2
Parent bin: Cell wall organisation > callose
